Histidine biosynthesis in Aceticella autotrophica 3443-3Ac

Genome GCF_017357865.1 (Clostridia); 10 of 11 orthologous groups present.

- PrsA, Phosphoribosylpyrophosphate synthetase (COG0462; EC 2.7.6.1): ACETAC_RS00615 (WP_284680168.1, 316 aa)
  D-ribose 5-phosphate + ATP = 5-phospho-alpha-D-ribose 1-diphosphate + AMP + H(+)
- HisG, ATP phosphoribosyltransferase (COG0040; EC 2.4.2.17): ACETAC_RS09255 (WP_284679718.1, 212 aa)
  1-(5-phospho-beta-D-ribosyl)-ATP + diphosphate = 5-phospho-alpha-D-ribose 1-diphosphate + ATP
- HisI2, Phosphoribosyl-ATP pyrophosphohydrolase (COG0140; EC 3.6.1.31): ACETAC_RS09220 (WP_284679711.1, 217 aa)
  1-(5-phospho-beta-D-ribosyl)-ATP + H2O = 1-(5-phospho-beta-D-ribosyl)-5'-AMP + diphosphate + H(+)
- HisI1, Phosphoribosyl-AMP cyclohydrolase (COG0139; EC 3.5.4.19): ACETAC_RS09220 (WP_284679711.1, 217 aa)
  1-(5-phospho-beta-D-ribosyl)-5'-AMP + H2O = 1-(5-phospho-beta-D-ribosyl)-5-[(5-phospho-beta-D-ribosylamino)methylideneamino]imidazole-4-carboxamide
- HisA, Phosphoribosylformimino-5-aminoimidazole carboxamide ribonucleotide (ProFAR) isomerase (COG0106; EC 5.3.1.16): ACETAC_RS09230 (WP_284679713.1, 235 aa)
  1-(5-phospho-beta-D-ribosyl)-5-[(5-phospho-beta-D-ribosylamino)methylideneamino]imidazole-4-carboxamide = 5-[(5-phospho-1-deoxy-D-ribulos-1-ylimino)methylamino]-1-(5-phospho-beta-D-ribosyl)imidazole-4-carboxamide
- HisF, Imidazole glycerol-phosphate, synthase subunit (COG0107; EC 4.3.2.10): ACETAC_RS09225 (WP_284679712.1, 254 aa)
  5-[(5-phospho-1-deoxy-D-ribulos-1-ylimino)methylamino]-1-(5-phospho-beta-D-ribosyl)imidazole-4-carboxamide + L-glutamine = D-erythro-1-(imidazol-4-yl)glycerol 3-phosphate + 5-amino-1-(5-phospho-beta-D-ribosyl)imidazole-4-carboxamide + L-glutamate + H(+)
- HisH, Imidazole glycerol-phosphate synthase, glutamine amidotransferase subunit (COG0118; EC 4.3.2.10): ACETAC_RS09235 (WP_284679714.1, 202 aa)
  5-[(5-phospho-1-deoxy-D-ribulos-1-ylimino)methylamino]-1-(5-phospho-beta-D-ribosyl)imidazole-4-carboxamide + L-glutamine = D-erythro-1-(imidazol-4-yl)glycerol 3-phosphate + 5-amino-1-(5-phospho-beta-D-ribosyl)imidazole-4-carboxamide + L-glutamate + H(+)
- HisB2, Imidazole glycerol-phosphate dehydratase (COG0131; EC 4.2.1.19): ACETAC_RS09240 (WP_284679715.1, 194 aa)
  D-erythro-1-(imidazol-4-yl)glycerol 3-phosphate = 3-(imidazol-4-yl)-2-oxopropyl phosphate + H2O
- HIS2, Histidinol phosphatase, PHP family (COG1387; EC 3.1.3.15): ACETAC_RS00865 (WP_284681016.1, 568 aa), ACETAC_RS04645 (WP_284680866.1, 240 aa), ACETAC_RS08955 (WP_284679661.1, 246 aa), ACETAC_RS09430 (WP_284679752.1, 272 aa)
  L-histidinol phosphate + H2O = L-histidinol + phosphate
- HisD, Histidinol dehydrogenase (COG0141; EC 1.1.1.23): ACETAC_RS09250 (WP_284679717.1, 428 aa)
  L-histidinol + 2 NAD(+) + H2O = L-histidine + 2 NADH + 3 H(+)
Not found in this genome: HisB1/GmhB (COG0241)
